Organism: Pelagerythrobacter aerophilus. Proteins placed by automatic annotation (unreviewed entries).

Sub-pathway: D-glyceraldehyde 3-phosphate and beta-D-fructose 6-phosphate from D-ribose 5-phosphate and D-xylulose 5-phosphate (non-oxidative stage)
Step 2 of 3: transaldolase (EC 2.2.1.2). Genes: fsa (D2V04_11290, A0A418NEK7)
  D-sedoheptulose 7-phosphate + D-glyceraldehyde 3-phosphate = D-erythrose 4-phosphate + beta-D-fructose 6-phosphate [RHEA:17053]

Sub-pathway: D-ribulose 5-phosphate from D-glucose 6-phosphate (oxidative stage)
Step 1 of 3: glucose-6-phosphate dehydrogenase (NADP(+)) (EC 1.1.1.49); glucose-6-phosphate dehydrogenase [NAD(P)(+)] (EC 1.1.1.363). Genes: zwf (D2V04_12030, A0A418NGK3)
  D-glucose 6-phosphate + NADP(+) = 6-phospho-D-glucono-1,5-lactone + NADPH + H(+) [RHEA:15841]

Pathway: pentose phosphate pathway (carbohydrate degradation) in Pelagerythrobacter aerophilus.
